Protein modification > phosphorylation > protein serine/threonine phosphatase superfamily > PPP Fe-Zn-dependent phosphatase families > PP2A-class  phosphatase complexes > regulatory component B
Chlamydomonas reinhardtii, MapMan bin assignment (PLAZA 5.0)

Identifier: 18.4.25.1.2.2
Parent bin: Protein modification > phosphorylation > protein serine/threonine phosphatase superfamily > PPP Fe-Zn-dependent phosphatase families > PP2A-class  phosphatase complexes

Genes assigned to this bin (1):
- CHLRE_01g055420v5 (uncharacterized protein)
